Organism: Flavobacterium chilense. Proteins placed by automatic annotation (unreviewed entries).

Sub-pathway: heme A from heme O
Step 1 of 1: heme a synthase (EC 1.17.99.9). Genes: ctaA (SAMN05444484_10786, A0A1M7JX79)
  Fe(II)-heme o + 2 A + H2O = Fe(II)-heme a + 2 AH2 [RHEA:63388]

Pathway: heme A biosynthesis (porphyrin-containing compound metabolism) in Flavobacterium chilense.
